Monobactam biosynthesis - Qipengyuania profunda
KEGG pathway qpr00261
Organism: Qipengyuania profunda (Prokaryotes > Bacteria > Alphaproteobacteria > Qipengyuania)
The steps and any description are KEGG's general ones. This genome's genes are matched to them by orthology.
Only part of this genome's gene assignments is listed here.
Class: Metabolism > Biosynthesis of other secondary metabolites

[Reactions]
* L-Aspartate => 4-Phospho-L-aspartate. ATP + L-Aspartate <=> ADP + 4-Phospho-L-aspartate (R00480, EC 2.7.2.4). Catalysed by aspartate kinase: SD421_04375.
* Sulfate => Adenylyl sulfate. ATP + Sulfate <=> Diphosphate + Adenylyl sulfate (R00529, EC 2.7.7.4). Catalysed by bifunctional enzyme CysN/CysC: cysN (SD421_06270); sulfate adenylyltransferase subunit 2: cysD (SD421_06275).
* Pyruvate + L-Aspartate 4-semialdehyde => (2S,4S)-4-Hydroxy-2,3,4,5-tetrahydrodipicolinate. L-Aspartate 4-semialdehyde + Pyruvate <=> (2S,4S)-4-Hydroxy-2,3,4,5-tetrahydrodipicolinate + H2O (R10147, EC 4.3.3.7). Catalysed by 4-hydroxy-tetrahydrodipicolinate synthase: dapA (SD421_09200).
* (2S,4S)-4-Hydroxy-2,3,4,5-tetrahydrodipicolinate => 2,3,4,5-Tetrahydrodipicolinate. 2,3,4,5-Tetrahydrodipicolinate + NAD+ + H2O <=> (2S,4S)-4-Hydroxy-2,3,4,5-tetrahydrodipicolinate + NADH + H+ (R04198, EC 1.17.1.8). Catalysed by 4-hydroxy-tetrahydrodipicolinate reductase: dapB (SD421_05850).
* (2S,4S)-4-Hydroxy-2,3,4,5-tetrahydrodipicolinate => 2,3,4,5-Tetrahydrodipicolinate. 2,3,4,5-Tetrahydrodipicolinate + NADP+ + H2O <=> (2S,4S)-4-Hydroxy-2,3,4,5-tetrahydrodipicolinate + NADPH + H+ (R04199, EC 1.17.1.8). Catalysed by 4-hydroxy-tetrahydrodipicolinate reductase: dapB.

[Other genes on the map]
* SD421_09615: aspartate-semialdehyde dehydrogenase [K00133; EC 1.2.1.11]
